# DNA damage response > DNA damage sensing and signalling > ATR pathway > 9-1-1 DNA damage sensor complex > component HUS1

Organism: Beta vulgaris subsp. vulgaris
Source: MapMan bin assignment (MapMan store resource 534)

Genes assigned to this bin (1):
- bv7_165380_cgjs

Identifier: 14.1.2.1.3
Parent bin: DNA damage response > DNA damage sensing and signalling > ATR pathway > 9-1-1 DNA damage sensor complex
